One subsystem of EMBL GEMs Halomonas ilicicola DSM 19980, a genome-scale metabolic model of Halomonas ilicicola DSM 19980: 11 reactions and 7 genes.
The model file names no subsystems; reactions are grouped by the subsystem or pathway that their identifiers have in BiGG, VMH, KEGG or MetaCyc, so a group may be only a fragment of its pathway.

1. Agmatine deaminase, EC 3.5.3.12
   Agmatine + H2O => H+ + Ammonium + N-Carbamoylputrescine  (cytosol)
   Genes: WP_072824107.1

2. N-carbamoylputrescine amidohydrolase
   2 H+ + 2 H2O + N-Carbamoylputrescine => Bicarbonate + Ammonium + Putrescine  (cytosol)
   Genes: WP_072824109.1

3. Cyanate aminohydrolase, EC 4.2.1.104
   Cyanate + 3 H+ + Bicarbonate => 2 CO2 + Ammonium  (cytosol)

4. Allantoinase, EC 3.5.2.5
   Allantoin + H2O => Allantoate + H+  (cytosol)
   Genes: WP_072822731.1

5. GLYCL 2, EC 2.1.2.10
   CO2 + 5,10-Methylenetetrahydrofolate + Nicotinamide adenine dinucleotide - reduced + Ammonium => Glycine + Nicotinamide adenine dinucleotide + 5,6,7,8-Tetrahydrofolate  (cytosol)
   Genes: WP_072821112.1

6. Nitric oxide dioxygenase, EC 1.14.12.17
   Nicotinamide adenine dinucleotide - reduced + 2 Nitric oxide + 2 O2 => H+ + Nicotinamide adenine dinucleotide + 2 Nitrate  (cytosol)
   Genes: WP_072818558.1

7. Nitrate reductase (Cytochrome c) periplasmic
   4 H+ [cytosol] + Nitrate [cytosol] + 2 Ferrocytochrome C [cytosol] => H2O [cytosol] + Nitrite [cytosol] + 2 H+ [periplasm] + 2 Ferricytochrome c [cytosol]

8. Nitric oxide dioxygenase, EC 1.14.12.17
   Nicotinamide adenine dinucleotide phosphate - reduced + 2 Nitric oxide + 2 O2 => H+ + Nicotinamide adenine dinucleotide phosphate + 2 Nitrate  (cytosol)
   Genes: WP_072818558.1

9. Nitric Oxide reductase (cytochrome b) periplasmic
   Menaquinol 8 [cytosol] + 2 Nitric oxide [periplasm] => Menaquinone 8 [cytosol] + H2O [periplasm] + Nitrous oxide [periplasm]
   Genes: WP_072818753.1

10. Tyramine:oxygen oxidoreductase(deaminating)(flavin-containing) (periplasm), EC 1.4.99.4
   H2O + O2 + Tyramine => 4-Hydroxyphenylacetaldehyde + Hydrogen peroxide + Ammonium  (periplasm)

11. Ureidoglycolate hydrolase, EC 3.5.3.19
   2 H+ + H2O + (-)-Ureidoglycolate => CO2 + Glyoxylate + 2 Ammonium  (cytosol)
   Genes: WP_072822733.1

Genes: WP_072824107.1, WP_072822731.1, WP_072824109.1, WP_072821112.1, WP_072818558.1, WP_072818753.1, WP_072822733.1

Subsystem: Nitrogen metabolism